Menaquinone biosynthesis in Bifidobacterium choerinum

Class: Quinol/quinone metabolism. Proteins placed by automatic annotation (unreviewed entries).

Sub-pathway: menaquinol from 1,4-dihydroxy-2-naphthoate
Step 1 of 2: 1,4-dihydroxy-2-naphthoate polyprenyltransferase (EC 2.5.1.74). Genes: menA (BCHO_1396, A0A087ABW4)
  an all-trans-polyprenyl diphosphate + 1,4-dihydroxy-2-naphthoate + H(+) = a 2-demethylmenaquinol + CO2 + diphosphate [RHEA:26478]
